Dafachronic acid biosynthesis in Darwinula stevensoni

Class: Steroid hormone biosynthesis. Proteins placed by automatic annotation (unreviewed entries).

Member: cholesterol 7-desaturase (EC 1.14.19.21). Genes: DSTB1V02_LOCUS11876 (A0A7R9ADL0)
  cholesterol + NADH + O2 + H(+) = 7-dehydrocholesterol + NAD(+) + 2 H2O [RHEA:51644]
  cholesterol + NADPH + O2 + H(+) = 7-dehydrocholesterol + NADP(+) + 2 H2O [RHEA:45024]
Other members. Genes: DSTB1V02_LOCUS13501 (A0A7R9AGM8)
